Organism: Physcomitrium patens
Source: MapMan bin assignment (MapMan store resource 542)

Genes assigned to this bin (2):
- pp3c7_15550v3.1
- pp3c11_12710v3.1

MapMan bin: Protein translocation > chloroplast > inner envelope TIC translocation system > redox regulon complex > component Tic55
Identifier: 23.1.3.5.2
Parent bin: Protein translocation > chloroplast > inner envelope TIC translocation system > redox regulon complex
